Organism: Rattus norvegicus (translated from human by orthology)

Regulation collected from pathway and interaction resources:
- Csnk2a1 (Casein kinase II subunit alpha) acts on [this gene product] [PhosphoSite; PMID 20484496]
- Hnf1b (Hepatocyte nuclear factor 1-beta) acts on [this gene product] [SPIKE; PMID 16297991]
- Tnfrsf11a acts on [this gene product] [Cellinker; PMID 32589946]
- Tnfrsf11b (Tumor necrosis factor receptor superfamily member 11B) acts on [this gene product] [Cellinker; PMID 32589946]
- Signalling regulators without a cited paper, each inhibits [this gene product]: Adam17 [Wang]
- A6HC66 represses transcription of [this gene product] [ExTRI, GEREDB, Pavlidis2021, TRRUST, DoRothEA confidence D; PMID 19592460]
- Phosphorylation at Ser680 by Prkaa2 [PhosphoSite]
- Binding partners, no direction known: A0A8I6B409 [HINT, SPIKE; PMID 18070603, 19164471]; A6I4C2 [BioGRID, HINT; PMID 39159813, 36384914, 37684251, 888800000967]; A6IGA8 [HPRD, IntAct; PMID 11815627, 10969042]; [this gene product] [BioGRID, HINT, IntAct; PMID 16166518, 33481336, 34012108, 34927585, 35790190, 36068861, 36317551, 36640338, 37000485, 38279913, 38771062, 39146425, 39298475, 39387708, 888800000035, 888800000125, 888800000479, 888800000611, 888800000619, 888800000620, 888800000995, 888800001009, 19901337, 22291007, 32132184, 32225175, 33262453, 33524990, 33737693, 34139177, 34404805, 34433803, 34845451, 34855508, 35093192, 35343765, 35641567, 36198317, 36256797, 36384914, 36519268, 37433017, 37578233, 37684251, 38085789, 888800000006, 888800001019, 32678978]; Calm1 [HINT, SPIKE; PMID 18070603, 19164471]; Calm2 [HINT, SPIKE; PMID 18070603, 19164471]; Calm2-ps2 [HINT, SPIKE; PMID 18070603, 19164471]; Hspa5 [BioGRID, HINT, IntAct; PMID 34615619, 33965375]; Nherf1 [HINT, IntAct; PMID 34189428, 34835087, 888800000366]; Pdzk1 [HINT, IntAct; PMID 33436498, 34189428, 34835087, 888800000366]; Shank1 [HINT, IntAct; PMID 33436498, 34835087, 888800000366]; Snx27 [HINT, IntAct; PMID 34835087, 35022217, 888800000366, 33436498]; Tmprss2 [BioGRID, HINT; PMID 35240221, 21068237]

Target: Ace2
Identifier: Q5EGZ1
Protein name: Angiotensin-converting enzyme 2